Nucleotide metabolism > purines > salvage pathway > adenosine kinase
Amborella trichopoda, MapMan bin assignment (PLAZA 5.0)

Identifier: 6.1.3.3
Parent bin: Nucleotide metabolism > purines > salvage pathway

Genes assigned to this bin (1):
- ATR0048G004
